Clusters of the STRING functional association network
Organism: Bordetella hinzii

Mixed, incl. 4-hydroxy-tetrahydrodipicolinate synthase activity, and D-isomer specific 2-hydroxyacid dehydrogenase, NAD-binding domain conserved site 1: garL_2, AKQ56159.1, dapA2_1, AKQ56164.1, tkrA_2, xylH
Mixed, incl. Beta-propeller repeat, and Acyclic terpene utilisation: AKQ54517.1, AKQ54518.1, gnl, AKQ54520.1, AKQ54521.1, quiA_2
Four-way junction helicase activity, and DUS-like, FMN-binding domain: ruvB, ruvA, ruvC, fis, dusC
Mixed, incl. Ectoine metabolic process, and Aminotransferase class-III: AKQ55002.1, bioA_2, AKQ55004.1, AKQ55005.1, thpD, ectC, ectB, ectA, ohrR_2, AKQ56768.1, bioA_3, AKQ56770.1, AKQ56771.1
Ectoine metabolic process, and Transcriptional regulator MarR-type, conserved site: thpD, ectC, ectB, ectA, ohrR_2
Mostly uncharacterized, incl. Ferritin-like, and Non-homologous end-joining: AKQ53781.1, ndh, brkB, tadD_2, AKQ54153.1, AKQ54184.1, AKQ54185.1, yciE, kynU_2, AKQ54381.1, actP_1, AKQ54400.1, AKQ54477.1, AKQ54630.1, yajQ, AKQ54648.1, AKQ54766.1, AKQ54767.1, AKQ54768.1, AKQ54868.1, AKQ54869.1, AKQ55394.1, aat_1, AKQ55662.1, sadH, AKQ55727.1, AKQ55862.1, AKQ55863.1, AKQ55864.1, AKQ55865.1, ykoV, AKQ55867.1, AKQ56098.1, AKQ56099.1, AKQ56100.1, AKQ56101.1, AKQ56102.1, AKQ56107.1, AKQ56108.1, AKQ56109.1, egtD, egtB, AKQ56191.1, AKQ56192.1, mltB_2, AKQ56484.1, AKQ56485.1, AKQ56688.1, AKQ56689.1, bmrU, AKQ56693.1, AKQ56694.1, ycbX, AKQ57183.1, AKQ57415.1, AKQ57675.1, AKQ57676.1, AKQ57677.1, AKQ57678.1
Mostly uncharacterized, incl. Ferritin-like, and Non-homologous end-joining: AKQ53781.1, ndh, brkB, tadD_2, AKQ54153.1, AKQ54184.1, AKQ54185.1, yciE, kynU_2, AKQ54477.1, AKQ54868.1, AKQ54869.1, AKQ55662.1, sadH, AKQ55727.1, AKQ55862.1, AKQ55863.1, AKQ55864.1, AKQ55865.1, ykoV, AKQ55867.1, AKQ56098.1, AKQ56099.1, AKQ56100.1, AKQ56101.1, AKQ56102.1, AKQ56107.1, AKQ56108.1, AKQ56109.1, egtD, egtB, AKQ56191.1, AKQ56192.1, AKQ56688.1, AKQ56689.1, bmrU, AKQ56693.1, AKQ56694.1, ycbX, AKQ57415.1
Mostly uncharacterized, incl. Ferritin-like, and Non-homologous end-joining: AKQ53781.1, ndh, brkB, tadD_2, AKQ54153.1, AKQ54184.1, AKQ54185.1, yciE, kynU_2, AKQ54477.1, AKQ55662.1, sadH, AKQ55727.1, AKQ55862.1, AKQ55863.1, AKQ55864.1, AKQ55865.1, ykoV, AKQ55867.1, AKQ56107.1, egtD, egtB, AKQ56191.1, AKQ56192.1, AKQ56688.1, AKQ56689.1, bmrU, AKQ56693.1, AKQ56694.1, ycbX
Mixed, incl. Ferritin-like, and Non-homologous end-joining: ndh, brkB, tadD_2, AKQ54153.1, AKQ54184.1, AKQ54185.1, yciE, AKQ54477.1, AKQ55662.1, sadH, AKQ55727.1, AKQ55862.1, AKQ55863.1, AKQ55864.1, AKQ55865.1, ykoV, AKQ55867.1, AKQ56107.1, AKQ56688.1, AKQ56689.1, bmrU, AKQ56693.1, AKQ56694.1, ycbX
Mixed, incl. Ferritin-like, and Non-homologous end-joining: AKQ54184.1, AKQ54185.1, yciE, AKQ54477.1, AKQ55662.1, sadH, AKQ55727.1, AKQ55862.1, AKQ55863.1, AKQ55864.1, AKQ55865.1, ykoV, AKQ55867.1, AKQ56107.1, ycbX
Mixed, incl. Non-homologous end-joining, and Glucose/Sorbosone dehydrogenase: AKQ54184.1, AKQ54185.1, AKQ54477.1, ykoV, AKQ55867.1, AKQ56107.1
Mixed, incl. Toxin catabolic process, and ATP-dependent helicase, C-terminal: AKQ55862.1, AKQ55863.1, AKQ55864.1, AKQ55865.1, ycbX
Mixed, incl. NAD+ kinase activity, and Acid phosphatase homologues: AKQ56688.1, AKQ56689.1, bmrU, AKQ56693.1, AKQ56694.1
Mixed, incl. C-type lectin fold, and Cysteine desulfurase activity: kynU_2, egtD, egtB, AKQ56191.1, AKQ56192.1
Mixed, incl. Cell morphogenesis, and Protein-disulfide reductase activity: AKQ54868.1, AKQ54869.1, AKQ56098.1, AKQ56099.1, AKQ56108.1, AKQ57415.1
DNA dealkylation, and DNA glycosylase: alkA_1, ogt_1, alkA_2, tag, ogt_2
Mostly uncharacterized, incl. AsmA, and PGBD superfamily: AKQ54381.1, actP_1, AKQ54400.1, AKQ54630.1, yajQ, AKQ54648.1, AKQ54766.1, AKQ54767.1, AKQ54768.1, AKQ55394.1, aat_1, mltB_2, AKQ56484.1, AKQ56485.1, AKQ57183.1, AKQ57675.1, AKQ57676.1, AKQ57677.1, AKQ57678.1
Mostly uncharacterized, incl. AsmA, and PGBD superfamily: AKQ54766.1, AKQ54767.1, AKQ54768.1, AKQ55394.1, aat_1, mltB_2, AKQ56484.1, AKQ56485.1, AKQ57183.1, AKQ57675.1, AKQ57676.1, AKQ57677.1, AKQ57678.1
Mixed, incl. TolB amino-terminal domain, and EamA domain: AKQ54766.1, AKQ54767.1, AKQ54768.1, AKQ57675.1, AKQ57676.1, AKQ57677.1, AKQ57678.1
Mixed, incl. AsmA, and PGBD superfamily: AKQ55394.1, aat_1, mltB_2, AKQ56484.1, AKQ56485.1, AKQ57183.1
Mixed, incl. Copper ion transport, and Methyltransferase small domain: AKQ54381.1, actP_1, AKQ54400.1, AKQ54630.1, yajQ, AKQ54648.1
Mixed, incl. Malate/L-lactate dehydrogenase, and Sodium Bile acid symporter family: allD, AKQ56232.1, AKQ57567.1, metW, metX, comC
Latent infection - Other responses of Mtb to phagocytosis, and Peptide transport: AKQ54053.1, gsiA_1, gsiD_1, gsiC_1, gsiB_1, AKQ54058.1, gsiB_3, gsiC_3, ddpC_2, oppD_2, oppF_1, AKQ54478.1, gsiC_5, gsiD_2, gsiA_2, dppA_1, gsiC_6, gsiD_3, oppD_4, oppF_3, soxC_1, appA, gsiA_5, gsiD_5, gsiC_8, dppE_2, dmfA2_1, oppF_5, oppD_6, ddpC_5, gsiC_9, gsiB_5, AKQ56043.1, gsiA_6, gsiD_6, dppB_3, dppA_3, gsiB_7, dppA_5, hbpA_4, astE_2, dppB_5, ddpC_6, oppD_8, oppF_7, AKQ57594.1, cpg2_2, gsiB_9, gsiC_12, oppC_2, gsiA_9, yxeP_4, oppF_8, oppD_9, ddpC_7, gsiC_13, hbpA_5
Mixed, incl. Peptide transport, and Peptide/nickel binding protein, MppA-type: gsiB_3, gsiC_3, ddpC_2, oppD_2, oppF_1, AKQ54478.1, gsiC_5, gsiD_2, gsiA_2, dppA_1, gsiC_6, gsiD_3, oppD_4, oppF_3, soxC_1, appA, gsiA_5, gsiD_5, gsiC_8, dppE_2, dmfA2_1, oppF_5, oppD_6, ddpC_5, gsiC_9, gsiB_5, AKQ56043.1, gsiA_6, gsiD_6, dppB_3, dppA_3, gsiB_7, dppA_5, hbpA_4, astE_2, dppB_5, ddpC_6, oppD_8, oppF_7, AKQ57594.1, cpg2_2, gsiB_9, gsiC_12, oppC_2, gsiA_9, yxeP_4, oppF_8, oppD_9, ddpC_7, gsiC_13, hbpA_5
Mixed, incl. Peptide transport, and Peptide/nickel binding protein, MppA-type: gsiB_3, gsiC_3, ddpC_2, oppD_2, oppF_1, AKQ54478.1, gsiC_5, gsiD_2, gsiA_2, dppA_1, gsiC_6, gsiD_3, oppD_4, oppF_3, soxC_1, appA, gsiA_5, gsiD_5, gsiC_8, dppE_2, dmfA2_1, oppF_5, oppD_6, ddpC_5, gsiC_9, gsiB_5, AKQ56043.1, gsiA_6, gsiD_6, dppB_3, dppA_3, gsiB_7, dppA_5, gsiB_9, gsiC_12, oppC_2, gsiA_9, yxeP_4, oppF_8, oppD_9, ddpC_7, gsiC_13, hbpA_5
Mixed, incl. Peptide transport, and Peptide/nickel binding protein, MppA-type: gsiB_3, gsiC_3, ddpC_2, oppD_2, oppF_1, AKQ54478.1, gsiC_5, gsiD_2, gsiA_2, dppA_1, gsiC_6, gsiD_3, oppD_4, oppF_3, soxC_1, appA, gsiA_5, gsiD_5, gsiC_8, dppE_2, dmfA2_1, oppF_5, oppD_6, ddpC_5, gsiC_9, gsiB_5, gsiB_7, dppA_5, gsiB_9, gsiC_12, oppC_2, gsiA_9, yxeP_4, oppF_8, oppD_9, ddpC_7, gsiC_13, hbpA_5
Mixed, incl. Peptide transport, and Peptide/nickel binding protein, MppA-type: gsiB_3, gsiC_3, ddpC_2, oppD_2, oppF_1, gsiC_6, gsiD_3, oppD_4, oppF_3, soxC_1, appA, gsiA_5, gsiD_5, gsiC_8, dppE_2, dmfA2_1, oppF_5, oppD_6, ddpC_5, gsiC_9, gsiB_5, dppA_5, gsiB_9, gsiC_12, oppC_2, gsiA_9, yxeP_4, oppF_8, oppD_9, ddpC_7, gsiC_13, hbpA_5
Mixed, incl. Peptide transport, and Peptide/nickel binding protein, MppA-type: gsiC_6, gsiD_3, oppD_4, oppF_3, soxC_1, appA, gsiA_5, gsiD_5, gsiC_8, dppE_2, dmfA2_1, oppF_5, oppD_6, ddpC_5, gsiC_9, gsiB_5, dppA_5
Mixed, incl. Solute-binding protein family 5, conserved site, and Oligopeptide/dipeptide transporter, C-terminal region: gsiA_5, gsiD_5, gsiC_8, dppE_2, dmfA2_1, oppF_5, oppD_6, ddpC_5, gsiC_9, gsiB_5, dppA_5
Solute-binding protein family 5, conserved site, and Oligopeptide/dipeptide transporter, C-terminal region: oppF_5, oppD_6, ddpC_5, gsiC_9, gsiB_5
Mixed, incl. Solute-binding protein family 5, conserved site, and ABC transporter type 1, GsiC-like, N-terminal domain: gsiA_5, gsiD_5, gsiC_8, dppE_2, dppA_5
Peptide transport, and ABC transporter type 1, GsiC-like, N-terminal domain: gsiC_6, gsiD_3, oppD_4, oppF_3, appA
Mixed, incl. Oligopeptide/dipeptide transporter, C-terminal region, and ABC transporter type 1, GsiC-like, N-terminal domain: gsiB_3, gsiC_3, ddpC_2, oppD_2, oppF_1, gsiB_9, gsiC_12, oppC_2, gsiA_9, yxeP_4, oppF_8, oppD_9, ddpC_7, gsiC_13, hbpA_5
Oligopeptide/dipeptide transporter, C-terminal region, and ABC transporter type 1, GsiC-like, N-terminal domain: gsiB_3, gsiC_3, ddpC_2, oppD_2, oppF_1
Oligopeptide/dipeptide transporter, C-terminal region, and Oligopeptide transport permease C-like, N-terminal domain: oppF_8, oppD_9, ddpC_7, gsiC_13, hbpA_5
Mixed, incl. Solute-binding protein family 5, conserved site, and ABC transporter type 1, GsiC-like, N-terminal domain: AKQ54478.1, gsiC_5, gsiD_2, gsiA_2, dppA_1
Mixed, incl. Oligopeptide transport permease C-like, N-terminal domain, and ABC transporter type 1, GsiC-like, N-terminal domain: AKQ56043.1, gsiA_6, gsiD_6, dppB_3, dppA_3
Mixed, incl. Peptidase M20, glutamate carboxypeptidase, and Oligopeptide/dipeptide ABC transporter, C-terminal: dppB_5, ddpC_6, oppD_8, oppF_7, AKQ57594.1, cpg2_2
Mixed, incl. Chromosome partition, and DNA ligase activity: AKQ54704.1, rluB, ligA, AKQ56656.1, smc_2, scpA
Mixed, incl. MlrC C-terminus, and ABC transporter type 1, GsiC-like, N-terminal domain: gsiA_1, gsiD_1, gsiC_1, gsiB_1, AKQ54058.1
